Organism: Oryza alta
Source: MapMan bin assignment (PLAZA 5.0)

Genes assigned to this bin (2):
- GWHGAZTO003615
- GWHGAZTO055983

MapMan bin: Cell cycle organisation > cell cycle control > regulation > regulatory helicase (RTEL)
Identifier: 13.1.2.6
Parent bin: Cell cycle organisation > cell cycle control > regulation
